Glutathione biosynthesis in Aliishimia ponticola

Class: Sulfur metabolism. Proteins placed by automatic annotation (unreviewed entries).

Sub-pathway: glutathione from L-cysteine and L-glutamate
Step 2 of 2: glutathione synthase (EC 6.3.2.3). Genes: gshB (E4Z66_15590, A0A4S4N9G3)
  gamma-L-glutamyl-L-cysteine + glycine + ATP = glutathione + ADP + phosphate + H(+) [RHEA:13557]
